PRRX2
Organism: Homo sapiens
Evidence: text mining, prediction, high-throughput screens or automatic expansion of pathway diagrams; not curated as such by hand
Identifier: Q99811
Protein name: Paired mesoderm homeobox protein 2

Text-mined or predicted regulation:
1. Transcription factors without a cited paper, each regulates transcription of PRRX2: CBX2 [ReMap, DoRothEA confidence D]; CTCF, EGR1, FOS, FOXA1, SOX2, STAT1, TFAP2C [PAZAR, DoRothEA confidence D]